A KEGG organism pathway
Organism: Agromyces badenianii (Prokaryotes > Bacteria > Actinomycetota > Agromyces)
Projected from a reference pathway through KEGG orthologs, so not all of it need apply to this organism.
Only part of this genome's gene assignments is listed here.

Interactions and regulation (reference wiring, genes placed by orthology)
  D-Ribose activates DCE93_02215 [rbsB].

Genes
  DCE93_02215: ABC transporter substrate-binding protein [K10439]

The pathway described above: Bacterial chemotaxis - Agromyces badenianii
KEGG pathway agm02030
Class: Cellular Processes > Cell motility
